A KEGG organism pathway
Organism: Helicobacter acinonychis (Prokaryotes > Bacteria > Campylobacterota > Helicobacter)
The steps and any description are KEGG's general ones. This genome's genes are matched to them by orthology.

Reactions:
Formamide => Ammonia. Formamide + H2O <=> Formate + Ammonia (R00524, EC 3.5.1.49). Catalysed by formamidase: aimE (Hac_1079).
L-Asparagine => L-Aspartate. L-Asparagine + H2O <=> L-Aspartate + Ammonia (R00485, EC 3.5.1.1). Catalysed by L-asparaginase: ansB (Hac_0948).
3-Cyano-L-alanine => gamma-Glutamyl-beta-cyanoalanine. 3-Cyano-L-alanine + L-Glutamate <=> gamma-Glutamyl-beta-cyanoalanine + H2O (R03970, EC 2.3.2.2). Catalysed by gamma-glutamyltranspeptidase / glutathione hydrolase: ggt (Hac_0598).
3-Aminopropiononitrile => gamma-Glutamyl-beta-aminopropiononitrile. 3-Aminopropiononitrile + L-Glutamate <=> gamma-Glutamyl-beta-aminopropiononitrile + H2O (R03971, EC 2.3.2.2). Catalysed by gamma-glutamyltranspeptidase / glutathione hydrolase: ggt.
Glycine <=> L-Serine. 5,10-Methylenetetrahydrofolate + Glycine + H2O <=> Tetrahydrofolate + L-Serine (R00945, EC 2.1.2.1). Catalysed by glycine hydroxymethyltransferase: glyA (Hac_0369).

This pathway is Cyanoamino acid metabolism - Helicobacter acinonychis.
KEGG pathway hac00460
Class: Metabolism > Metabolism of other amino acids
